Benzoate degradation - Chloroflexus aggregans
KEGG pathway cag00362
Organism: Chloroflexus aggregans (Prokaryotes > Bacteria > Chloroflexota > Chloroflexus)
Derived from the reference map by orthology, which does not show that the pathway is active here.
Class: Metabolism > Xenobiotics biodegradation and metabolism

Reactions
  Catechol => 2-Hydroxymuconate semialdehyde. Catechol + Oxygen <=> 2-Hydroxymuconate semialdehyde (R00816, EC 1.13.11.2). Catalysed by catechol 2,3-dioxygenase: Cagg_0614.
  2-Hydroxy-2,4-pentadienoate => 4-Hydroxy-2-oxopentanoate. 2-Hydroxy-2,4-pentadienoate + H2O <=> 4-Hydroxy-2-oxopentanoate (R02601, EC 4.2.1.80). Catalysed by 2-keto-4-pentenoate hydratase: Cagg_2039.
  4-Hydroxy-2-oxopentanoate => Acetaldehyde + Pyruvate. Acetaldehyde + Pyruvate <=> 4-Hydroxy-2-oxopentanoate (R00750, EC 4.1.3.39). Catalysed by 4-hydroxy 2-oxovalerate aldolase: Cagg_2034.
  Acetaldehyde <=> Acetyl-CoA. Acetaldehyde + CoA + NAD+ <=> Acetyl-CoA + NADH + H+ (R00228, EC 1.2.1.10). Catalysed by acetaldehyde dehydrogenase: Cagg_2033.
  2-Hydroxymuconate semialdehyde => 2-Hydroxymuconate. 2-Hydroxymuconate semialdehyde + NAD+ + H2O <=> 2-Hydroxymuconate + NADH + H+ (R02762, EC 1.2.1.85). Catalysed by aminomuconate-semialdehyde/2-hydroxymuconate-6-semialdehyde dehydrogenase: Cagg_2038.
  2-Hydroxymuconate <=> gamma-Oxalocrotonate (R03966, EC 5.3.2.6). Catalysed by 4-oxalocrotonate tautomerase: Cagg_2036.
  3-Oxoadipyl-CoA => Succinyl-CoA + Acetyl-CoA. Succinyl-CoA + Acetyl-CoA <=> CoA + 3-Oxoadipyl-CoA (R00829, EC 2.3.1.16). Catalysed by acetyl-CoA acyltransferase: Cagg_0348.
  3-Hydroxypimeloyl-CoA => 3-Oxopimeloyl-CoA. 3-Hydroxypimeloyl-CoA + NAD+ <=> 3-Oxopimeloyl-CoA + NADH + H+ (R05305, EC 1.1.1.35). Catalysed by 3-hydroxyacyl-CoA dehydrogenase: Cagg_0347.
  3-Oxopimeloyl-CoA => Glutaryl-CoA. 3-Oxopimeloyl-CoA + CoA <=> Glutaryl-CoA + Acetyl-CoA (R05586, EC 2.3.1.16). Catalysed by acetyl-CoA acyltransferase: Cagg_0348.
  Glutaryl-CoA => Crotonoyl-CoA. Glutaryl-CoA + Electron-transferring flavoprotein <=> Crotonoyl-CoA + Reduced electron-transferring flavoprotein + CO2 (R02488, EC 1.3.8.6). Catalysed by glutaryl-CoA dehydrogenase: Cagg_0098.
  Crotonoyl-CoA => (S)-3-Hydroxybutanoyl-CoA. (S)-3-Hydroxybutanoyl-CoA <=> Crotonoyl-CoA + H2O (R03026, EC 4.2.1.17). Catalysed by enoyl-CoA hydratase: Cagg_1174.
  Acetoacetyl-CoA => Acetyl-CoA. 2 Acetyl-CoA <=> CoA + Acetoacetyl-CoA (R00238, EC 2.3.1.16, 2.3.1.9). Catalysed by acetyl-CoA C-acetyltransferase: Cagg_1143, Cagg_1950, Cagg_2466; acetyl-CoA acyltransferase: Cagg_0348.
  Glutaryl-CoA => Glutaconyl-1-CoA. Glutaryl-CoA + Acceptor <=> Glutaconyl-1-CoA + Reduced acceptor (R05579, EC 1.3.99.32). Catalysed by glutaryl-CoA dehydrogenase (non-decarboxylating): Cagg_0741.
  Glutaconyl-1-CoA => Crotonoyl-CoA. Glutaconyl-1-CoA <=> Crotonoyl-CoA + CO2 (R03028, EC 1.3.8.6, 7.2.4.5). Catalysed by carboxybiotin decarboxylase: Cagg_0382, Cagg_0996; glutaconyl-CoA/methylmalonyl-CoA decarboxylase subunit gamma: Cagg_0381, Cagg_0997; glutaconyl-CoA/methylmalonyl-CoA decarboxylase subunit delta: Cagg_0380, Cagg_0998.
  3-Sulfocatechol => 2-Hydroxymuconate. 3-Sulfocatechol + Oxygen + H2O <=> 2-Hydroxymuconate + Sulfite (R07795, EC 1.13.11.2). Catalysed by catechol 2,3-dioxygenase: Cagg_0614.
